FMN biosynthesis in Pedosphaera parvula Ellin514

Class: Cofactor biosynthesis. Proteins placed by automatic annotation (unreviewed entries).

Sub-pathway: FMN from riboflavin (ATP route)
Step 1 of 1: riboflavin kinase (EC 2.7.1.26); FAD synthase (EC 2.7.7.2). Genes: Cflav_PD4311 (B9XFC6)
  riboflavin + ATP = FMN + ADP + H(+) [RHEA:14357]
  FMN + ATP + H(+) = FAD + diphosphate [RHEA:17237]
